DNA replication in Candidatus Micrarchaeum acidiphilum ARMAN-2

Class: Genetic information processing. Proteins placed by automatic annotation (unreviewed entries).

Member: ribonucleoside-diphosphate reductase (EC 1.17.4.1). Genes: UNLARM2_0297 (C7DGU7)
  a 2'-deoxyribonucleoside 5'-diphosphate + [thioredoxin]-disulfide + H2O = a ribonucleoside 5'-diphosphate + [thioredoxin]-dithiol [RHEA:23252]
